One subsystem of EMBL GEMs Pseudomonas fuscovaginae LMG 2158, a genome-scale metabolic model of Pseudomonas fuscovaginae LMG 2158: 4 reactions and 2 genes.
The model file names no subsystems; reactions are grouped by the subsystem or pathway that their identifiers have in BiGG, VMH, KEGG or MetaCyc, so a group may be only a fragment of its pathway.

reaction | equation | compartment | EC | gene rule | PMID
Nicotinate-mononucleotide adenylyltransferase | ATP + Deamino-NAD+ + L-Glutamine + H2O → AMP + L-Glutamate + H+ + NAD+ + Diphosphate | cytosol | 6.3.5.1 | WP_081354654.1 | -
Nicotinamide ribonucleotide phosphohydrolase | H2O + NMN → Phosphate + N Ribosylnicotinamide C11H15N2O5 | cytosol | 3.1.3.5 | WP_019361697.1 | -
Nicotinate D-ribonucleotide synthase (ATP) | ATP + Nicotinate D-ribonucleoside → ADP + H+ + Nicotinate D-ribonucleotide | cytosol | 2.7.1.173 | WP_019361697.1 | -
5'-nucleotidase | H2O + Nicotinate D-ribonucleotide → Phosphate + Nicotinate D-ribonucleoside | cytosol | 3.1.3.5 | - | -

Subsystem: NAD Metabolism